Pathway: Caprolactam degradation - Pseudomonas rhizosphaerae
KEGG pathway prh00930
Organism: Pseudomonas rhizosphaerae (Prokaryotes > Bacteria > other Gammaproteobacteria > Pseudomonas)
The steps and any description are KEGG's general ones. This genome's genes are matched to them by orthology.
Class: Metabolism > Xenobiotics biodegradation and metabolism

Reactions:
  epsilon-Caprolactone => 6-Hydroxyhexanoic acid. epsilon-Caprolactone + H2O <=> 6-Hydroxyhexanoic acid (R03751, EC 3.1.1.17). Catalysed by gluconolactonase: LT40_15355.
  5-Carboxy-2-pentenoyl-CoA => (3S)-3-Hydroxyadipyl-CoA. 5-Carboxy-2-pentenoyl-CoA + H2O <=> (3S)-3-Hydroxyadipyl-CoA (R06942, EC 4.2.1.17). Catalysed by enoyl-CoA hydratase: LT40_07440; 3-hydroxyacyl-CoA dehydrogenase / enoyl-CoA hydratase / 3-hydroxybutyryl-CoA epimerase / enoyl-CoA isomerase: fadB (LT40_07380).
  (3S)-3-Hydroxyadipyl-CoA => 3-Oxoadipyl-CoA. (3S)-3-Hydroxyadipyl-CoA + NAD+ <=> 3-Oxoadipyl-CoA + NADH + H+ (R06941, EC 1.1.1.35). Catalysed by 3-hydroxyacyl-CoA dehydrogenase / enoyl-CoA hydratase / 3-hydroxybutyryl-CoA epimerase / enoyl-CoA isomerase: fadB.
